Organism: Roseococcus microcysteis NIBR12, genome GCF_014764365.1 (Alphaproteobacteria); 10 of 14 orthologous groups of one pathway present.

- GlnS, Glutamyl-tRNA synthetase (COG0008; EC 6.1.1.17): ICW72_RS04920 (WP_191085204.1, 273 aa), ICW72_RS19725 (WP_191084225.1, 444 aa), ICW72_RS20120 (WP_191084289.1, 471 aa)
  tRNA(Glu) + L-glutamate + ATP = L-glutamyl-tRNA(Glu) + AMP + diphosphate
- HemL, Glutamate-1-semialdehyde aminotransferase (COG0001; EC 5.4.3.8): ICW72_RS03610 (WP_191084976.1, 441 aa), ICW72_RS07740 (WP_191085673.1, 417 aa), ICW72_RS10690 (WP_191082694.1, 409 aa)
  (S)-4-amino-5-oxopentanoate = 5-aminolevulinate
- HemB, Delta-aminolevulinic acid dehydratase (porphobilinogen synthase) (COG0113; EC 4.2.1.24): ICW72_RS08015 (WP_191085715.1, 336 aa)
  2 5-aminolevulinate = porphobilinogen + 2 H2O + H(+)
- HemC, Porphobilinogen deaminase (COG0181; EC 2.5.1.61): ICW72_RS04375 (WP_191085110.1, 339 aa), ICW72_RS08215 (WP_191085751.1, 331 aa)
  4 porphobilinogen + H2O = hydroxymethylbilane + 4 NH4(+)
- HemD, Uroporphyrinogen-III synthase (COG1587; EC 4.2.1.75): ICW72_RS08210 (WP_191085750.1, 227 aa)
  hydroxymethylbilane = uroporphyrinogen III + H2O
- HemE, Uroporphyrinogen-III decarboxylase (COG0407; EC 4.1.1.37): ICW72_RS13100 (WP_191083116.1, 345 aa)
  uroporphyrinogen III + 4 H(+) = coproporphyrinogen III + 4 CO2
- HemF, Coproporphyrinogen III oxidase, oxygen-dependent (COG0408; EC 1.3.3.3): ICW72_RS15445 (WP_191083527.1, 294 aa)
  coproporphyrinogen III + O2 + 2 H(+) = protoporphyrinogen IX + 2 CO2 + 2 H2O
- HemN, Coproporphyrinogen III oxidase, SAM-dependent (COG0635; EC 1.3.98.3): ICW72_RS01925 (WP_191084692.1, 443 aa), ICW72_RS11645 (WP_223880547.1, 383 aa)
  coproporphyrinogen III + 2 S-adenosyl-L-methionine = protoporphyrinogen IX + 2 5'-deoxyadenosine + 2 L-methionine + 2 CO2
- HemJ, Protoporphyrinogen oxidase HemJ (COG1981; EC 1.3.99.-): ICW72_RS06285 (WP_223880868.1, 167 aa), ICW72_RS12570 (WP_191083022.1, 151 aa)
- HemH, Protoheme ferro-lyase (ferrochelatase) (COG0276; EC 4.99.1.1): ICW72_RS13095 (WP_232370743.1, 363 aa)
Not found in this genome: HemA (COG0373), FldA (COG0716), HemY (COG1232), CysG2 (COG1648)

Pathway or system: Heme biosynthesis.
